# Novobiocin biosynthesis - Acinetobacter wuhouensis
KEGG pathway awu00401
Organism: Acinetobacter wuhouensis (Prokaryotes > Bacteria > other Gammaproteobacteria > Acinetobacter)
Derived from the reference map by orthology, which does not show that the pathway is active here.
Class: Metabolism > Biosynthesis of other secondary metabolites

Reactions:
L-Tyrosine <=> 3-(4-Hydroxyphenyl)pyruvate. L-Tyrosine + 2-Oxoglutarate <=> 3-(4-Hydroxyphenyl)pyruvate + L-Glutamate (R00734, EC 2.6.1.1, 2.6.1.57, 2.6.1.9). Catalysed by aspartate aminotransferase: BEN71_12575; histidinol-phosphate aminotransferase: BEN71_04645; aromatic-amino-acid transaminase: BEN71_09765.
Prephenate => 3-(4-Hydroxyphenyl)pyruvate. Prephenate + NAD+ <=> 3-(4-Hydroxyphenyl)pyruvate + CO2 + NADH + H+ (R01728, EC 1.3.1.12). Catalysed by cyclohexadieny/prephenate dehydrogenase / 3-phosphoshikimate 1-carboxyvinyltransferase: BEN71_07490.
